Organism: Paramicrobacterium humi. Proteins placed by automatic annotation (unreviewed entries).

Sub-pathway: (S)-malate from isocitrate
Step 2 of 2: malate synthase (EC 2.3.3.9). Genes: SAMN04489806_0575 (A0A1H4J9G4), SAMN04489806_3187 (A0A1H4TEL6)
  glyoxylate + acetyl-CoA + H2O = (S)-malate + CoA + H(+) [RHEA:18181]

Pathway: glyoxylate cycle (carbohydrate metabolism) in Paramicrobacterium humi.
